Organism: Rhodovulum marinum. Proteins placed by automatic annotation (unreviewed entries).

Sub-pathway: AMP from ADP
Step 1 of 1: adenylate kinase (EC 2.7.4.3). Genes: adk (EV662_10785, A0A4R2Q1I3)
  AMP + ATP = 2 ADP [RHEA:12973]

Sub-pathway: AMP from adenine
Step 1 of 1: adenine phosphoribosyltransferase (EC 2.4.2.7). Genes: apt (EV662_10440, A0A4R2PZU9)
  AMP + diphosphate = 5-phospho-alpha-D-ribose 1-diphosphate + adenine [RHEA:16609]

Pathway: AMP biosynthesis via salvage pathway (purine metabolism) in Rhodovulum marinum.
